RNA biosynthesis > transcriptional regulation > AP2/ERF  transcription factor superfamily
Oropetium thomaeum, MapMan bin assignment (PLAZA 5.0)

Identifier: 15.5.7
Parent bin: RNA biosynthesis > transcriptional regulation
Child terms with annotated genes: RNA biosynthesis > transcriptional regulation > AP2/ERF  transcription factor superfamily > transcription factor (ERF) (55); RNA biosynthesis > transcriptional regulation > AP2/ERF  transcription factor superfamily > transcription factor (DREB) (27); RNA biosynthesis > transcriptional regulation > AP2/ERF  transcription factor superfamily > transcription factor (AP2) (20); RNA biosynthesis > transcriptional regulation > AP2/ERF  transcription factor superfamily > transcription factor (APD1) (1); RNA biosynthesis > transcriptional regulation > AP2/ERF  transcription factor superfamily > transcription factor (AP2-RAV) (6)

RNA biosynthesis > transcriptional regulation > AP2/ERF  transcription factor superfamily > transcription factor (ERF) (55):
Ot_Chr5_g05002, Ot_Chr3_g18583, Ot_Chr5_g05445, Ot_Chr5_gn35946, Ot_Chr2_g10853, Ot_Chr1_g04511, Ot_Chr4_gn35277, Ot_Chr1_g21262, Ot_Chr6_g01924, Ot_Chr3_gn33898, Ot_Chr6_g08611, Ot_Chr3_g07025, Ot_Chr1_g18530, Ot_Chr6_g12283, Ot_Chr6_g01649, Ot_Chr2_gn33151, Ot_Chr3_g12907, Ot_Chr1_gn30862, Ot_Chr2_g05814, Ot_Chr6_g08749, Ot_Chr5_g03426, Ot_Chr2_g17251, Ot_Chr3_g17839, Ot_Chr3_g11725, Ot_Chr5_g03877,
Ot_Chr9_g20406, Ot_Chr3_g18582, Ot_Chr4_g23622, Ot_Chr2_g05681, Ot_Chr2_g17499, Ot_Chr1_gn30520, Ot_Chr6_g12284, Ot_Chr5_gn36577, Ot_Chr1_g21264, Ot_Chr2_g17325, Ot_Chr10_gn30372, Ot_Chr3_g09064, Ot_Chr7_g16621, Ot_Chr7_g04800, Ot_Chr1_gn31313, Ot_Chr4_g08482, Ot_Chr1_g02634, Ot_Chr2_gn32176, Ot_Chr7_g26422, Ot_Chr2_g06160, Ot_Chr1_g04419, Ot_Chr10_gn30086, Ot_Chr1_g20049, Ot_Chr9_g02160, Ot_Chr2_gn33218,
Ot_Chr6_g02014, Ot_Chr7_g10225, Ot_Chr7_g10260, Ot_Chr6_g08736, Ot_Chr10_g18115

RNA biosynthesis > transcriptional regulation > AP2/ERF  transcription factor superfamily > transcription factor (DREB) (27):
Ot_Chr2_gn33098, Ot_Chr6_g01431, Ot_Chr9_g02346, Ot_Chr5_g05374, Ot_Chr3_g13023, Ot_Chr9_g14437, Ot_Chr1_g21148, Ot_Chr5_g05393, Ot_Chr1_gn31404, Ot_Chr4_g00238, Ot_Chr1_g21666, Ot_Chr1_gn31553, Ot_Chr10_gn30092, Ot_Chr1_gn30726, Ot_Chr1_g02857, Ot_Chr5_gn36561, Ot_Chr2_g15866, Ot_Chr1_gn31554, Ot_Chr4_gn35214, Ot_Chr3_g07192, Ot_Chr3_g17969, Ot_Chr1_g18964, Ot_Chr6_g12175, Ot_Chr1_g02475, Ot_Chr6_gn36949,
Ot_Chr6_g01881, Ot_Chr1_gn31004

RNA biosynthesis > transcriptional regulation > AP2/ERF  transcription factor superfamily > transcription factor (AP2) (20):
Ot_Chr10_g24965 Ot_Chr1_g02755 Ot_Chr1_g04202 Ot_Chr2_g05853 Ot_Chr2_g15705 Ot_Chr2_g15804 Ot_Chr2_g22078 Ot_Chr3_g13096 Ot_Chr3_g18655 Ot_Chr4_g00251 Ot_Chr4_g01132 Ot_Chr4_g23736 Ot_Chr5_g03677 Ot_Chr5_g15377 Ot_Chr6_g01882 Ot_Chr6_g01917 Ot_Chr7_g22477 Ot_Chr7_g26444 Ot_Chr9_g02205 Ot_Chr9_g23219

RNA biosynthesis > transcriptional regulation > AP2/ERF  transcription factor superfamily > transcription factor (APD1) (1):
Ot_Chr1_g11230

RNA biosynthesis > transcriptional regulation > AP2/ERF  transcription factor superfamily > transcription factor (AP2-RAV) (6):
Ot_Chr3_g07081, Ot_Chr3_g07082, Ot_Chr3_g11517, Ot_Chr5_g03987, Ot_Chr5_gn36294, Ot_Un210_g02978
